Steroid biosynthesis - Pseudopodoces humilis (Tibetan ground-tit)
KEGG pathway phi00100
Organism: Pseudopodoces humilis (Tibetan ground-tit) (Eukaryotes > Animals > Birds > Passeriformes)
Genes are placed on KEGG's reference pathway by orthology. The organism may not use every step.
Class: Metabolism > Lipid metabolism

Cholesterol biosynthesis, FPP => cholesterol (module M00101, complete in this genome)
1) trans,trans-Farnesyl diphosphate => Presqualene diphosphate. 2 trans,trans-Farnesyl diphosphate <=> Diphosphate + Presqualene diphosphate (R00702, EC 2.5.1.21). Catalysed by farnesyl-diphosphate farnesyltransferase: FDFT1 (102102388).
2) Presqualene diphosphate => Squalene. Presqualene diphosphate + NADPH + H+ <=> Diphosphate + Squalene + NADP+ (R02872, EC 2.5.1.21). Catalysed by farnesyl-diphosphate farnesyltransferase: FDFT1.
3) Squalene => (S)-2,3-Epoxysqualene. Squalene + Oxygen + [Reduced NADPH---hemoprotein reductase] <=> (S)-2,3-Epoxysqualene + [Oxidized NADPH---hemoprotein reductase] + H2O (R02874, EC 1.14.14.17). Catalysed by squalene monooxygenase: SQLE (102109574).
4) (S)-2,3-Epoxysqualene <=> Lanosterol (R03199, EC 5.4.99.7). Catalysed by lanosterol synthase: LSS (102113695).
5) Lanosterol => 4,4-Dimethyl-5alpha-cholesta-8,14,24-trien-3beta-ol. Lanosterol + 3 [Reduced NADPH---hemoprotein reductase] + 3 Oxygen <=> 4,4-Dimethyl-5alpha-cholesta-8,14,24-trien-3beta-ol + Formate + 3 [Oxidized NADPH---hemoprotein reductase] + 4 H2O (R05640, EC 1.14.14.154). Catalysed by sterol 14alpha-demethylase: CYP51A1 (102113235).
6) 4,4-Dimethyl-5alpha-cholesta-8,14,24-trien-3beta-ol => 14-Demethyllanosterol. 14-Demethyllanosterol + NADP+ <=> 4,4-Dimethyl-5alpha-cholesta-8,14,24-trien-3beta-ol + NADPH + H+ (R05639, EC 1.3.1.70). Catalysed by Delta14-sterol reductase: TM7SF2 (102105655); Delta14-sterol reductase (lamin-B receptor): LBR (102109830).
7) 14-Demethyllanosterol => 4alpha-Methylzymosterol-4-carboxylate. 14-Demethyllanosterol + 6 Ferrocytochrome b5 + 3 Oxygen + 6 H+ <=> 4alpha-Methylzymosterol-4-carboxylate + 6 Ferricytochrome b5 + 4 H2O (R07509, EC 1.14.18.9). Catalysed by methylsterol monooxygenase: MSMO1 (102111371).
8) 4alpha-Methylzymosterol-4-carboxylate => 3-Keto-4-methylzymosterol. 4alpha-Methylzymosterol-4-carboxylate + NADP+ <=> 3-Keto-4-methylzymosterol + NADPH + H+ + CO2 (R07494, EC 1.1.1.170). Catalysed by sterol-4alpha-carboxylate 3-dehydrogenase (decarboxylating): NSDHL (102100867).
9) 3-Keto-4-methylzymosterol => 4alpha-Methylzymosterol. 3-Keto-4-methylzymosterol + NADPH + H+ <=> 4alpha-Methylzymosterol + NADP+ (R07495, EC 1.1.1.270). Catalysed by 17beta-estradiol 17-dehydrogenase / 3beta-hydroxysteroid 3-dehydrogenase: HSD17B7 (102107312).
10) 4alpha-Methylzymosterol => 4alpha-Carboxy-5alpha-cholesta-8,24-dien-3beta-ol. 4alpha-Methylzymosterol + 6 Ferrocytochrome b5 + 3 Oxygen + 6 H+ <=> 4alpha-Carboxy-5alpha-cholesta-8,24-dien-3beta-ol + 6 Ferricytochrome b5 + 4 H2O (R12403, EC 1.14.18.9). Catalysed by methylsterol monooxygenase: MSMO1.
11) 4alpha-Carboxy-5alpha-cholesta-8,24-dien-3beta-ol => Zymosterone. 4alpha-Carboxy-5alpha-cholesta-8,24-dien-3beta-ol + NADP+ <=> Zymosterone + NADPH + H+ + CO2 (R12404, EC 1.1.1.170). Catalysed by sterol-4alpha-carboxylate 3-dehydrogenase (decarboxylating): NSDHL.
12) Zymosterone => Zymosterol. Zymosterone + NADPH + H+ <=> Zymosterol + NADP+ (R12405, EC 1.1.1.270). Catalysed by 17beta-estradiol 17-dehydrogenase / 3beta-hydroxysteroid 3-dehydrogenase: HSD17B7.
13) Zymosterol <=> 5alpha-Cholest-8-en-3beta-ol. Zymosterol + NADPH + H+ <=> 5alpha-Cholest-8-en-3beta-ol + NADP+ (R07498, EC 1.3.1.72). Catalysed by Delta24-sterol reductase: DHCR24 (102110388).
14) 5alpha-Cholest-8-en-3beta-ol => Lathosterol. Lathosterol <=> 5alpha-Cholest-8-en-3beta-ol (R03353, EC 5.3.3.5). Catalysed by cholestenol Delta-isomerase: 102101811.
15) Lathosterol => 7-Dehydrocholesterol. Lathosterol + 2 Ferrocytochrome b5 + Oxygen + 2 H+ <=> 7-Dehydrocholesterol + 2 Ferricytochrome b5 + 2 H2O (R07215, EC 1.14.19.20). Catalysed by Delta7-sterol 5-desaturase: SC5D (102109366).
16) 7-Dehydrocholesterol => Cholesterol. Cholesterol + NAD+ <=> 7-Dehydrocholesterol + NADH + H+ (R01451, EC 1.3.1.21). Catalysed by 7-dehydrocholesterol reductase: DHCR7 (102100206). Alternatively: Cholesterol + NADP+ <=> 7-Dehydrocholesterol + NADPH + H+ (R01456, EC 1.3.1.21). Catalysed by 7-dehydrocholesterol reductase: DHCR7.

Cholecalciferol biosynthesis (module M00103, complete in this genome)
1) 7-Dehydrocholesterol => Vitamin D3. 7-Dehydrocholesterol + hn <=> Vitamin D3 (R03311). Non-enzymatic.
2) Vitamin D3 => Calcidiol. Calcidiol + [Oxidized NADPH---hemoprotein reductase] + H2O <=> Vitamin D3 + [Reduced NADPH---hemoprotein reductase] + Oxygen (R03611, EC 1.14.14.24). Catalysed by vitamin D 25-hydroxylase: CYP2R1 (102099647).
3) Calcidiol => Calcitriol. Calcidiol + 2 Reduced adrenal ferredoxin + 2 H+ + Oxygen <=> Calcitriol + Oxidized adrenal ferredoxin + H2O (R03610, EC 1.14.15.18). Catalysed by calcidiol 1-monooxygenase (25-hydroxyvitamin D3 1alpha-hydroxylase): CYP27B1 (102103763).

Further reactions
Obtusifoliol => 4alpha-Methyl-5alpha-ergosta-8,14,24(28)-trien-3beta-ol. Obtusifoliol + 3 [Reduced NADPH---hemoprotein reductase] + 3 Oxygen <=> 4alpha-Methyl-5alpha-ergosta-8,14,24(28)-trien-3beta-ol + Formate + 3 [Oxidized NADPH---hemoprotein reductase] + 4 H2O (R05731, EC 1.14.14.154). Catalysed by sterol 14alpha-demethylase: CYP51A1.
4alpha-Methyl-5alpha-ergosta-8,14,24(28)-trien-3beta-ol => 4alpha-Methylfecosterol. 4alpha-Methyl-5alpha-ergosta-8,14,24(28)-trien-3beta-ol + NADPH + H+ <=> 4alpha-Methylfecosterol + NADP+ (R07483, EC 1.3.1.70). Catalysed by Delta14-sterol reductase: TM7SF2.
4alpha-Methylfecosterol <=> 24-Methylenelophenol (R07484, EC 5.3.3.5). Catalysed by cholestenol Delta-isomerase: 102101811.
Delta7-Avenasterol => 5-Dehydroavenasterol. Delta7-Avenasterol + 2 Ferrocytochrome b5 + Oxygen + 2 H+ <=> 5-Dehydroavenasterol + 2 Ferricytochrome b5 + 2 H2O (R07486, EC 1.14.19.20). Catalysed by Delta7-sterol 5-desaturase: SC5D.
5-Dehydroavenasterol <=> Isofucosterol (R07487, EC 1.3.1.21). Catalysed by 7-dehydrocholesterol reductase: DHCR7.
Isofucosterol => beta-Sitosterol. Isofucosterol + NADPH + H+ <=> beta-Sitosterol + NADP+ (R07488, EC 1.3.1.-). Catalysed by Delta24-sterol reductase: DHCR24.
Episterol => 5-Dehydroepisterol. Episterol + 2 Ferrocytochrome b5 + Oxygen + 2 H+ <=> 5-Dehydroepisterol + 2 Ferricytochrome b5 + 2 H2O (R07491, EC 1.14.19.20). Catalysed by Delta7-sterol 5-desaturase: SC5D.
5-Dehydroepisterol <=> 24-Methylenecholesterol (R07492, EC 1.3.1.21). Catalysed by 7-dehydrocholesterol reductase: DHCR7.
24-Methylenecholesterol => Campesterol. 24-Methylenecholesterol + NADPH + H+ <=> Campesterol + NADP+ (R07493, EC 1.3.1.-). Catalysed by Delta24-sterol reductase: DHCR24.
Episterol => 5,7,24(28)-Ergostatrienol. Episterol + 2 Ferrocytochrome b5 + Oxygen + 2 H+ <=> 5,7,24(28)-Ergostatrienol + 2 Ferricytochrome b5 + 2 H2O (R07505). Catalysed by Delta7-sterol 5-desaturase: SC5D.
24-Methylenecholesterol => 24-epi-Campesterol. 24-Methylenecholesterol + NADPH + H+ <=> 24-epi-Campesterol + NADP+ (R11096, EC 1.3.1.-). Catalysed by Delta24-sterol reductase: DHCR24.
Lanosterol <=> 24,25-Dihydrolanosterol. Lanosterol + NADPH + H+ <=> 24,25-Dihydrolanosterol + NADP+ (R03689, EC 1.3.1.72). Catalysed by Delta24-sterol reductase: DHCR24.
Lanosterol => 4,4-Dimethyl-5alpha-cholesta-8,14,24-trien-3beta-ol. Lanosterol + 6 Reduced ferredoxin + 6 H+ + 3 Oxygen <=> 4,4-Dimethyl-5alpha-cholesta-8,14,24-trien-3beta-ol + Formate + 6 Oxidized ferredoxin + 4 H2O (R12323, EC 1.14.15.36). Catalysed by sterol 14alpha-demethylase: CYP51A1.
14-Demethyllanosterol <=> 4,4-Dimethyl-5alpha-cholesta-8-en-3beta-ol. 14-Demethyllanosterol + NADPH + H+ <=> 4,4-Dimethyl-5alpha-cholesta-8-en-3beta-ol + NADP+ (R07499, EC 1.3.1.72). Catalysed by Delta24-sterol reductase: DHCR24.
Zymosterol <=> 5alpha-Cholesta-7,24-dien-3beta-ol (R04804, EC 5.3.3.5). Catalysed by cholestenol Delta-isomerase: 102101811.
7-Dehydrodesmosterol <=> 7-Dehydrocholesterol. 7-Dehydrodesmosterol + NADPH + H+ <=> 7-Dehydrocholesterol + NADP+ (R07507, EC 1.3.1.72). Catalysed by Delta24-sterol reductase: DHCR24.
Lathosterol <=> 5alpha-Cholesta-7,24-dien-3beta-ol. Lathosterol + NADP+ <=> 5alpha-Cholesta-7,24-dien-3beta-ol + NADPH + H+ (R05703, EC 1.3.1.72). Catalysed by Delta24-sterol reductase: DHCR24.
Cholesterol <=> Desmosterol. Cholesterol + NADP+ <=> Desmosterol + H+ + NADPH (R01457, EC 1.3.1.72). Catalysed by Delta24-sterol reductase: DHCR24.
Cholesterol <=> Cholesterol ester. Acyl-CoA + Cholesterol <=> CoA + Cholesterol ester (R01461, EC 2.3.1.26). Catalysed by sterol O-acyltransferase: SOAT1 (102102644).
Cholesterol ester => Cholesterol. Cholesterol ester + H2O <=> Cholesterol + Fatty acid (R01462, EC 3.1.1.13). Catalysed by lysosomal acid lipase/cholesteryl ester hydrolase: LOC102101390 (102101390), LOC102101762 (102101762), LIPA (102102806), LOC102107076 (102107076).
Calcidiol => Secalciferol. Calcidiol + 2 Reduced adrenal ferredoxin + 2 H+ + Oxygen <=> Secalciferol + 2 Oxidized adrenal ferredoxin + H2O (R09516, EC 1.14.15.16). Catalysed by vitamin D3 24-hydroxylase: CYP24A1 (102111029).
Calcitriol => Calcitetrol. Calcitriol + 2 Reduced adrenal ferredoxin + 2 H+ + Oxygen <=> Calcitetrol + 2 Oxidized adrenal ferredoxin + H2O (R09515, EC 1.14.15.16). Catalysed by vitamin D3 24-hydroxylase: CYP24A1.

Modules complete in this genome
Cholecalciferol biosynthesis (M00103)
Cholesterol biosynthesis, FPP => cholesterol (M00101)
